One subsystem of EMBL GEMs Blattabacterium cuenoti BPAA, a genome-scale metabolic model of Blattabacterium cuenoti BPAA: 21 reactions and 15 genes.
The model file names no subsystems; reactions are grouped by the subsystem or pathway that their identifiers have in BiGG, VMH, KEGG or MetaCyc, so a group may be only a fragment of its pathway.

- L-Aspartate + GTP + IMP -> N6-(1,2-Dicarboxyethyl)-AMP + GDP + 2 H+ + Phosphate in the cytosol. Adenylosuccinate synthase (EC 6.3.4.4), encoded by WP_015429771.1.
- N6-(1,2-Dicarboxyethyl)-AMP <-> AMP + Fumarate in the cytosol. Adenylsuccinate lyase (EC 4.3.2.2), encoded by WP_015429772.1.
- (S)-2-[5-Amino-1-(5-phospho-D-ribosyl)imidazole-4-carboxamido]succinate <-> 5-Amino-1-(5-Phospho-D-ribosyl)imidazole-4-carboxamide + Fumarate in the cytosol. Adenylosuccinate lyase (EC 4.3.2.2), encoded by WP_015429772.1.
- 10-Formyltetrahydrofolate + 5-Amino-1-(5-Phospho-D-ribosyl)imidazole-4-carboxamide <-> 5-Formamido-1-(5-phospho-D-ribosyl)imidazole-4-carboxamide + 5,6,7,8-Tetrahydrofolate in the cytosol. Phosphoribosylaminoimidazolecarboxamide formyltransferase (EC 2.1.2.3), encoded by WP_015429779.1.
- H2O + IMP <-> 5-Formamido-1-(5-phospho-D-ribosyl)imidazole-4-carboxamide in the cytosol. IMP cyclohydrolase (EC 3.5.4.10), encoded by WP_015429779.1.
- 10-Formyltetrahydrofolate + N1-(5-Phospho-D-ribosyl)glycinamide <-> N2-Formyl-N1-(5-phospho-D-ribosyl)glycinamide + H+ + 5,6,7,8-Tetrahydrofolate in the cytosol. Phosphoribosylglycinamide formyltransferase (EC 2.1.2.2), encoded by WP_015429778.1.
- ATP + N2-Formyl-N1-(5-phospho-D-ribosyl)glycinamide + L-Glutamine + H2O -> ADP + 2-(Formamido)-N1-(5-phospho-D-ribosyl)acetamidine + L-Glutamate + H+ + Phosphate in the cytosol. Phosphoribosylformylglycinamidine synthase (EC 6.3.5.3), encoded by WP_015429773.1.
- ATP + 2-(Formamido)-N1-(5-phospho-D-ribosyl)acetamidine -> ADP + 5-amino-1-(5-phospho-D-ribosyl)imidazole + 2 H+ + Phosphate in the cytosol. Phosphoribosylaminoimidazole synthase (EC 6.3.3.1), encoded by WP_015429777.1.
- (S)-Dihydroorotate + Fumarate -> Orotate + Succinate in the cytosol. Fumarate dependent DHORD (EC 1.3.98.1), encoded by WP_015429743.1.
- Orotidine 5'-phosphate + Diphosphate <-> Orotate + 5-Phospho-alpha-D-ribose 1-diphosphate in the cytosol. Orotate phosphoribosyltransferase (EC 2.4.2.10), encoded by WP_015429744.1.
- L-Glutamine + H2O + 5-Phospho-alpha-D-ribose 1-diphosphate -> L-Glutamate + Diphosphate + 5-Phospho-beta-D-ribosylamine in the cytosol. Glutamine phosphoribosyldiphosphate amidotransferase (EC 2.4.2.14), encoded by WP_023469917.1.
- ATP + Glycine + 5-Phospho-beta-D-ribosylamine <-> ADP + N1-(5-Phospho-D-ribosyl)glycinamide + H+ + Phosphate in the cytosol. Phosphoribosylglycinamide synthase (EC 6.3.4.13), encoded by WP_015429780.1.
- L-Aspartate + Carbamoyl phosphate -> N-Carbamoyl-L-aspartate + H+ + Phosphate in the cytosol. Aspartate carbamoyltransferase (EC 2.1.3.2), encoded by WP_015429935.1.
- (S)-Dihydroorotate + H2O <-> N-Carbamoyl-L-aspartate + H+ in the cytosol. Dihydroorotase (EC 3.5.2.3), encoded by WP_015429935.1.
- ATP + L-Glutamine + H2O + UTP -> ADP + CTP + L-Glutamate + 2 H+ + Phosphate in the cytosol. CTP synthase (glutamine) (EC 6.3.4.2), encoded by WP_015430015.1.
- (S)-Dihydroorotate + O2 -> Hydrogen peroxide + Orotate in the cytosol. Dihydoorotic acid dehydrogenase  irreversible (EC 1.3.99.11), encoded by WP_015429743.1.
- H2O + IMP + NAD+ -> H+ + NADH + Xanthosine 5'-phosphate in the cytosol. IMP dehydrogenase (EC 1.1.1.205), encoded by WP_015430064.1.
- ATP + Ammonium + Xanthosine 5'-phosphate -> AMP + GMP + 2 H+ + Diphosphate in the cytosol. GMP synthase (EC 6.3.5.2), encoded by WP_015429781.1.
- ATP + L-Glutamine + H2O + Xanthosine 5'-phosphate -> AMP + L-Glutamate + GMP + 2 H+ + Diphosphate in the cytosol. GMP synthase (EC 6.3.5.2), encoded by WP_015429781.1.
- H+ + Orotidine 5'-phosphate -> CO2 + UMP in the cytosol. Orotidine-5'-phosphate decarboxylase (EC 4.1.1.23), encoded by WP_015429744.1.
- 5-amino-1-(5-phospho-D-ribosyl)imidazole-4-carboxylate + L-Aspartate + ATP -> (S)-2-[5-Amino-1-(5-phospho-D-ribosyl)imidazole-4-carboxamido]succinate + ADP + H+ + Phosphate in the cytosol. Phosphoribosylaminoimidazolesuccinocarboxamide synthase (EC 6.3.2.6), encoded by WP_015429775.1.

Subsystem: Purine and Pyrimidine Biosynthesis